Organism: Tolypothrix tenuis PCC 7101. Proteins placed by automatic annotation (unreviewed entries).

Sub-pathway: 2-hydroxy-3-oxobutyl phosphate from D-ribulose 5-phosphate
Step 1 of 1: 3,4-dihydroxy-2-butanone-4-phosphate synthase (EC 4.1.99.12); GTP cyclohydrolase II (EC 3.5.4.25). Genes: ribBA (NIES37_09120, A0A1Z4MU22)
  D-ribulose 5-phosphate = (2S)-2-hydroxy-3-oxobutyl phosphate + formate + H(+) [RHEA:18457]
  GTP + 4 H2O = 2,5-diamino-6-hydroxy-4-(5-phosphoribosylamino)-pyrimidine + formate + 2 phosphate + 3 H(+) [RHEA:23704]

Sub-pathway: 5-amino-6-(D-ribitylamino)uracil from GTP
Step 2 of 4: diaminohydroxyphosphoribosylaminopyrimidine deaminase (EC 3.5.4.26); 5-amino-6-(5-phosphoribosylamino)uracil reductase (EC 1.1.1.193). Genes: NIES37_57840 (A0A1Z4N7T8)
  2,5-diamino-6-hydroxy-4-(5-phosphoribosylamino)-pyrimidine + H2O + H(+) = 5-amino-6-(5-phospho-D-ribosylamino)uracil + NH4(+) [RHEA:21868]
  5-amino-6-(5-phospho-D-ribitylamino)uracil + NADP(+) = 5-amino-6-(5-phospho-D-ribosylamino)uracil + NADPH + H(+) [RHEA:17845]

Sub-pathway: riboflavin from 2-hydroxy-3-oxobutyl phosphate and 5-amino-6-(D-ribitylamino)uracil
Step 1 of 2: 6,7-dimethyl-8-ribityllumazine synthase (EC 2.5.1.78). Genes: ribH (NIES37_04740, A0A1Z4MSU9)
  (2S)-2-hydroxy-3-oxobutyl phosphate + 5-amino-6-(D-ribitylamino)uracil = 6,7-dimethyl-8-(1-D-ribityl)lumazine + phosphate + 2 H2O + H(+) [RHEA:26152]

Not placed at a step:
Other members. Genes: NIES37_25850 (A0A1Z4MYV9)

Pathway: riboflavin biosynthesis (cofactor biosynthesis) in Tolypothrix tenuis PCC 7101.
